Organism: Neolewinella marina. Proteins placed by automatic annotation (unreviewed entries).

Sub-pathway: UDP-alpha-D-glucuronate from UDP-alpha-D-glucose
Step 1 of 1: UDP-glucose 6-dehydrogenase (EC 1.1.1.22). Genes: CGL56_11235 (A0A2G0CEC5)
  UDP-alpha-D-glucose + 2 NAD(+) + H2O = UDP-alpha-D-glucuronate + 2 NADH + 3 H(+) [RHEA:23596]

Pathway: UDP-alpha-D-glucuronate biosynthesis (nucleotide-sugar biosynthesis) in Neolewinella marina.
